Sulfur relay system - Thermacetogenium phaeum
KEGG pathway tpz04122
Organism: Thermacetogenium phaeum (Prokaryotes > Bacteria > Clostridia > Thermacetogenium)
Derived from the reference map by orthology, which does not show that the pathway is active here.
Class: Genetic Information Processing > Folding, sorting and degradation

## Interactions and regulation (reference wiring, genes placed by orthology)
iscS2/iscS1 activates Tph_c19230 [tusA].
thiS activates thiF.

## Genes
iscS2 (Tph_c19200): cysteine desulfurase IscS [K04487; EC 2.8.1.7]
iscS1 (Tph_c17300): cysteine desulfurase IscS [K04487; EC 2.8.1.7]
Tph_c19230: SirA-like protein [K04085; EC 2.8.1.-]
trmU (Tph_c17290): tRNA (5-methylaminomethyl-2-thiouridylate) -methyltransferase TrmU [K00566; EC 2.8.1.13]
moaA1 (Tph_c01580): molybdenum cofactor biosynthesis protein A [K03639; EC 4.1.99.22]
moaA2 (Tph_c08330): molybdenum cofactor biosynthesis protein A [K03639; EC 4.1.99.22]
moaD1 (Tph_c04190): archael molybdopterin converting factor subunit 1 [K03636]
Tph_c19470: putative MoaD-like protein [K03636]
moaD2 (Tph_c08230): molybdopterin converting factor, small subunit MoaD [K03636]
moaC1 (Tph_c01630): molybdenum cofactor biosynthesis protein C [K03637; EC 4.6.1.17]
moaC2 (Tph_c08340): molybdenum cofactor biosynthesis protein C [K03637; EC 4.6.1.17]
thiS (Tph_c17880): thiamine biosynthesis protein ThiS [K03154]
thiF (Tph_c17850): thiamine biosynthesis protein ThiF [K03148; EC 2.7.7.73]
